Pathway: PPAR signaling pathway - Poecilia reticulata (guppy)
KEGG pathway pret03320
Organism: Poecilia reticulata (guppy) (Eukaryotes > Animals > Fishes > other Teleostei)
Derived from the reference map by orthology, which does not show that the pathway is active here.
Class: Organismal Systems > Endocrine system

Peroxisome proliferator-activated receptors (PPARs) are nuclear hormone receptors that are activated by fatty acids and their derivatives. PPAR has three subtypes (PPARalpha, beta/delta, and gamma) showing different expression patterns in vertebrates. Each of them is encoded in a separate gene and binds fatty acids and eicosanoids. PPARalpha plays a role in the clearance of circulating or cellular lipids via the regulation of gene expression involved in lipid metabolism in liver and skeletal muscle. PPARbeta/delta is involved in lipid oxidation and cell proliferation. PPARgamma promotes adipocyte differentiation to enhance blood glucose uptake.

## Interactions and regulation (reference wiring, genes placed by orthology)
  Leukotriene B4/8(S)-HETE activates pparaa/pparab by phosphorylation.
  9-cis-Retinoic acid activates rxraa group (rxraa, rxrba, rxrgb, 103478548 [RXRA]) by phosphorylation.
  The complex of pparaa/pparab + rxraa group induces expression of hmgcs1, 103474828 [APOA1], afp4, pltp/103469024 [PLTP], me1/me3, scdb/scd, 103466509 [FADS2]/103466510 [FADS2]/103466511 [FADS2], cyp7a1, 103479711 [CYP8B1], nr1h3, acbd7/dbi/103476134 [DBI], fabp1, slc27a1a/slc27a4/103463254 [SLC27A1_4], lpl2a/lpla, acsl1a group (acsl1a, acsl2, acsl3a, acsl4a, acsl6, acsl3b, acsl5, acsbg2, 103471009 [ACSL], 103469930 [ACSBG]), ehhadh, acaa1, scp2a, acox1/acox3, cpt1b group (cpt1b, cpt1ab, cpt1a2b, 103481241 [CPT1A]), cpt2, acadm and angptl4/103463345 [ANGPTL4].
  The complex of ppardb + rxraa group induces expression of fabp3/fabp4a, cpt1b group, lpl2a/lpla, acox1/acox3, angptl4/103463345 [ANGPTL4], ilk/103474125 [ILK] and pdpk1b.
  9(S)-HODE/13(S)-HODE activates pparg by phosphorylation.
  The complex of pparg + rxraa group induces expression of scdb/scd, nr1h3, cyp27a3 group (cyp27a3, 103456753 [CYP27A1], 103461862 [CYP27A1], 103461863 [CYP27A1]), slc27a1a/slc27a4/103463254 [SLC27A1_4], cd36, lpl2a/lpla, acsl1a group, cpt1b group, angptl4/103463345 [ANGPTL4], plin2/plin6/103466009 [PLIN2], fabp4b, sorbs1, pck1/pck2, aqp7 and gk/103460843 [glpK].

## Genes
  cd36 (103459298): platelet glycoprotein 4-like [K06259]
  103463254: long-chain fatty acid transport protein 1-like [K08745; EC 6.2.1.-]
  slc27a1a (103468769): long-chain fatty acid transport protein 1 [K08745; EC 6.2.1.-]
  slc27a4 (103473623): long-chain fatty acid transport protein 4 isoform X1 [K08745; EC 6.2.1.-]
  103462052: very long-chain acyl-CoA synthetase-like [K08746; EC 6.2.1.-, 6.2.1.3]
  103462053: very long-chain acyl-CoA synthetase-like [K08746; EC 6.2.1.-, 6.2.1.3]
  103466696: very long-chain acyl-CoA synthetase-like [K08746; EC 6.2.1.-, 6.2.1.3]
  fabp1 (103470119): fatty acid-binding protein, liver [K08750]
  fabp2 (103466138): fatty acid-binding protein, intestinal [K08751]
  103480658: fatty acid-binding protein, intestinal-like [K08751]
  fabp3 (103472320): fatty acid-binding protein, heart [K08752]
  fabp4a (103472416): LOW QUALITY PROTEIN: fatty acid-binding protein, heart-like [K08752]
  fabp4b (103478618): myelin P2 protein-like [K08753]
  fabp6 (103471228): gastrotropin [K08755]
  fabp6 (103478914): gastrotropin-like [K08755]
  103458738: fatty acid-binding protein, brain-like [K08756]
  103458739: fatty acid-binding protein, brain-like [K08756]
  fabp7 (103457217): fatty acid-binding protein, brain [K08756]
  pparaa (103459501): peroxisome proliferator-activated receptor alpha [K07294]
  pparab (103465912): peroxisome proliferator-activated receptor alpha b isoform X1 [K07294]
  rxraa (103474009): retinoic acid receptor RXR-alpha [K08524]
  103478548: retinoic acid receptor RXR-beta-A-like isoform X1 [K08524]
  rxrba (103472931): retinoic acid receptor RXR-beta-A isoform X1 [K08525]
  rxrgb (103463575): retinoic acid receptor RXR-gamma-B [K08526]
  ppardb (103467297): peroxisome proliferator-activated receptor delta [K04504]
  pparg (103464445): peroxisome proliferator-activated receptor gamma isoform X1 [K08530]
  hmgcs1 (103473119): hydroxymethylglutaryl-CoA synthase, cytoplasmic-like isoform X1 [K01641; EC 2.3.3.10]
  103474828: apolipoprotein A-I [K08757]
  afp4 (103477577): type-4 ice-structuring protein LS-12-like [K08758]
  pltp (103460360): phospholipid transfer protein isoform X1 [K08761]
  103469024: phospholipid transfer protein-like [K08761]
  me1 (103478237): NADP-dependent malic enzyme [K00029; EC 1.1.1.40]
  me3 (103480192): NADP-dependent malic enzyme, mitochondrial-like [K00029; EC 1.1.1.40]
  103466509: fatty acid desaturase 2-like [K10226; EC 1.14.19.3]
  103466510: fatty acid desaturase 2-like [K10226; EC 1.14.19.3]
  103466511: fatty acid desaturase 2-like [K10226; EC 1.14.19.3]
  scdb (103476842): acyl-CoA desaturase isoform X1 [K00507; EC 1.14.19.1]
  scd (103481451): acyl-CoA desaturase-like [K00507; EC 1.14.19.1]
  cyp7a1 (103479251): cholesterol 7-alpha-monooxygenase [K00489; EC 1.14.14.23]
  103479711: 7-alpha-hydroxycholest-4-en-3-one 12-alpha-hydroxylase [K07431; EC 1.14.14.139]
  nr1h3 (103462712): oxysterols receptor LXR-alpha [K08536]
  103456753: sterol 26-hydroxylase, mitochondrial-like isoform X1 [K00488; EC 1.14.15.15]
  103461862: sterol 26-hydroxylase, mitochondrial-like isoform X1 [K00488; EC 1.14.15.15]
  103461863: cytochrome P450 27C1-like isoform X1 [K00488; EC 1.14.15.15]
  cyp27a3 (103478550): cytochrome P450 27C1-like [K00488; EC 1.14.15.15]
  103476134: acyl-CoA-binding protein-like [K08762]
  acbd7 (103478128): acyl-CoA-binding protein-like [K08762]
  dbi (103482497): acyl-CoA-binding protein [K08762]
  lpl2a (103463532): lipoprotein lipase-like [K01059; EC 3.1.1.34]
  lpla (103463534): lipoprotein lipase [K01059; EC 3.1.1.34]
  acsl1a (103466187): long-chain-fatty-acid--CoA ligase 1 isoform X1 [K01897; EC 6.2.1.3]
  acsl2 (103470507): long-chain-fatty-acid--CoA ligase 1-like [K01897; EC 6.2.1.3]
  acsl3a (103474928): long-chain-fatty-acid--CoA ligase 3 [K01897; EC 6.2.1.3]
  acsl4a (103470977): long-chain-fatty-acid--CoA ligase 4-like [K01897; EC 6.2.1.3]
  103471009: long-chain-fatty-acid--CoA ligase 1-like isoform X1 [K01897; EC 6.2.1.3]
  acsl6 (103475331): long-chain-fatty-acid--CoA ligase 6 isoform X1 [K01897; EC 6.2.1.3]
  acsl3b (103479395): long-chain-fatty-acid--CoA ligase 3-like [K01897; EC 6.2.1.3]
  acsl5 (103481841): long-chain-fatty-acid--CoA ligase 5 [K01897; EC 6.2.1.3]
  acsbg2 (103468238): long-chain-fatty-acid--CoA ligase ACSBG2 isoform X1 [K15013; EC 6.2.1.3]
  103469930: long-chain-fatty-acid--CoA ligase ACSBG2-like [K15013; EC 6.2.1.3]
  ehhadh (103461662): peroxisomal bifunctional enzyme [K07514; EC 4.2.1.17, 1.1.1.35, 5.3.3.8]
  acaa1 (103473178): 3-ketoacyl-CoA thiolase, peroxisomal [K07513; EC 2.3.1.16]
  scp2a (103479011): non-specific lipid-transfer protein isoform X1 [K08764; EC 2.3.1.176]
  acox1 (103469727): peroxisomal acyl-coenzyme A oxidase 1 isoform X1 [K00232; EC 1.3.3.6]
  acox3 (103480145): peroxisomal acyl-coenzyme A oxidase 3 [K00232; EC 1.3.3.6]
  cpt1b (103466039): carnitine O-palmitoyltransferase 1, muscle isoform [K08765; EC 2.3.1.21]
  cpt1ab (103466156): carnitine O-palmitoyltransferase 1, liver isoform-like isoform X1 [K08765; EC 2.3.1.21]
  cpt1a2b (103468298): carnitine O-palmitoyltransferase 1, liver isoform-like [K08765; EC 2.3.1.21]
  103481241: carnitine O-palmitoyltransferase 1, liver isoform-like isoform X1 [K08765; EC 2.3.1.21]
  cpt2 (103464005): carnitine O-palmitoyltransferase 2, mitochondrial [K08766; EC 2.3.1.21]
  acadm (103479933): medium-chain specific acyl-CoA dehydrogenase, mitochondrial [K00249; EC 1.3.8.7]
  103463345: angiopoietin-related protein 4-like [K08767]
  angptl4 (103479161): angiopoietin-related protein 4 [K08767]
  sorbs1 (103477189): sorbin and SH3 domain containing protein 1 [K06086]
  103466009: perilipin-2-like isoform X1 [K17284]
  plin2 (103480710): perilipin-2 [K17284]
  plin6 (103477535): perilipin-2-like [K17284]
  ilk (103475517): integrin-linked protein kinase isoform X1 [K06272; EC 2.7.11.1]
  103474125: integrin-linked protein kinase [K06272; EC 2.7.11.1]
  pdpk1b (103481066): 3-phosphoinositide-dependent protein kinase 1 isoform X1 [K06276; EC 2.7.11.1]
  pck1 (103464655): phosphoenolpyruvate carboxykinase, cytosolic [GTP] [K01596; EC 4.1.1.32]
  pck2 (103482322): phosphoenolpyruvate carboxykinase [GTP], mitochondrial [K01596; EC 4.1.1.32]
  gk (103477700): glycerol kinase isoform X3 [K00864; EC 2.7.1.30]
  103460843: glycerol kinase-like [K00864; EC 2.7.1.30]
  aqp7 (103465004): aquaporin-7 isoform X1 [K08771]

## Compounds on the reference map, across all species
Leukotriene B4; 13(S)-HODE; 9(S)-HODE; 8(S)-HETE; 9-cis-Retinoic acid

## Related pathways
  Fatty acid degradation; Primary bile acid biosynthesis; Glycerophospholipid metabolism; Adipocytokine signaling pathway
